A KEGG organism pathway
Organism: Alkalihalobacillus phoenicis (Prokaryotes > Bacteria > Bacilli > Alkalihalobacillus)
Derived from the reference map by orthology, which does not show that the pathway is active here.
Only part of this genome's gene assignments is listed here.

Genes
secG (AA0017_00595): preprotein translocase subunit SecG [K03075]
secY (AA0017_18470): preprotein translocase subunit SecY [K03076]
ftsY (AA0017_05380): fused signal recognition particle receptor [K03110]
spo0A (AA0017_04260): two-component system, response regulator, stage 0 sporulation protein A [K07699]

This pathway is Quorum sensing - Alkalihalobacillus phoenicis.
KEGG pathway aphe02024
Class: Cellular Processes > Cellular community - prokaryotes

Quorum sensing (QS) is a regulatory system that allows bacteria to share information about cell density and adjust gene expression accordingly. All QS bacteria produce and release chemical signal molecules called autoinducers (AIs) that increase in concentration as a function of cell density. The most commonly studied AIs belong to one of the following three categories: acylated homoserine lactones, also referred to as AI-1, used by Gram-negative bacteria; peptide signals, used by Gram-positive bacteria; and AI-2, used by both Gram-negative and Gram-positive bacteria. QS can be divided into at least 4 steps: production of AIs by the bacterial cell; release of AIs, either actively or passively, into the surrounding environment; recognition of AIs by specific receptors; and leading to changes in gene regulation once they exceed a threshold concentration. The processes controlled by QS include virulence, competence, conjugation, antibiotic production, motility, sporulation, and biofilm formation.
